L-isoleucine biosynthesis in Prevotella veroralis F0319

Class: Amino-acid biosynthesis. Proteins placed by automatic annotation (unreviewed entries).

Sub-pathway: L-isoleucine from 2-oxobutanoate
Step 4 of 4: branched-chain-amino-acid transaminase (EC 2.6.1.42). Genes: ilvE (HMPREF0973_01562, C9MPM1)
  L-leucine + 2-oxoglutarate = 4-methyl-2-oxopentanoate + L-glutamate [RHEA:18321]
  L-valine + 2-oxoglutarate = 3-methyl-2-oxobutanoate + L-glutamate [RHEA:24813]
  L-isoleucine + 2-oxoglutarate = (S)-3-methyl-2-oxopentanoate + L-glutamate [RHEA:24801]
